L-methionine biosynthesis via de novo pathway in Acetobacter ascendens

Class: Amino-acid biosynthesis. Proteins placed by automatic annotation (unreviewed entries).

Sub-pathway: L-homocysteine from O-succinyl-L-homoserine
Step 1 of 1. Genes: metZ (A4S02_07305, A0A1D8QW82)
  O-succinyl-L-homoserine + hydrogen sulfide = L-homocysteine + succinate [RHEA:27826]

Sub-pathway: L-homoserine from L-aspartate
Step 1 of 3: aspartate kinase (EC 2.7.2.4). Genes: A4S02_03590 (A0A1D8QZJ5)
  L-aspartate + ATP = 4-phospho-L-aspartate + ADP [RHEA:23776]
Step 2 of 3: aspartate-semialdehyde dehydrogenase (EC 1.2.1.11). Genes: asd (A4S02_12345, A0A1D8QYL4)
  L-aspartate 4-semialdehyde + phosphate + NADP(+) = 4-phospho-L-aspartate + NADPH + H(+) [RHEA:24284]

Sub-pathway: L-methionine from L-homocysteine (MetH route)
Step 1 of 1: methionine synthase (EC 2.1.1.13). Genes: A4S02_13600 (A0A1D8QZ69)
  (6S)-5-methyl-5,6,7,8-tetrahydrofolate + L-homocysteine = (6S)-5,6,7,8-tetrahydrofolate + L-methionine [RHEA:11172]

Sub-pathway: O-acetyl-L-homoserine from L-homoserine
Step 1 of 1: homoserine O-acetyltransferase (EC 2.3.1.31). Genes: metXA (A4S02_01200, A0A1D8QTD6)
  L-homoserine + acetyl-CoA = O-acetyl-L-homoserine + CoA [RHEA:13701]

Not placed at a step:
Other members. Genes: A4S02_08875 (A0A1D8QWZ9)
